7,8-dihydroneopterin triphosphate biosynthesis in Geodermatophilus aquaeductus

Class: Cofactor biosynthesis. Proteins placed by automatic annotation (unreviewed entries).

Sub-pathway: 7,8-dihydroneopterin triphosphate from GTP
Step 1 of 1: GTP cyclohydrolase I (EC 3.5.4.16). Genes: folE (SAMN06273567_102726, A0A521CW13), folE (SAMN06273567_103372, A0A521DQT4)
  GTP + H2O = 7,8-dihydroneopterin 3'-triphosphate + formate + H(+) [RHEA:17473]
